Organism: Zea mays
Source: MapMan bin assignment (PLAZA 5.0)

Genes assigned to this bin (5):
- LOC100272269 (uncharacterized LOC100272269)
- LOC100283302 (uncharacterized LOC100283302)
- LOC100193986 (putative thioredoxin superfamily protein)
- Zm00001eb347280
- LOC100191145 (putative thioredoxin superfamily protein)

MapMan bin: Redox homeostasis > thiol-based redox regulation > thioredoxin activities > atypical thioredoxin (ACHT)
Identifier: 10.4.3.5
Parent bin: Redox homeostasis > thiol-based redox regulation > thioredoxin activities
